superpathway of guanosine nucleotides de novo biosynthesis II

Organism: Lactococcus lactis 1064-C11
Source: Lactococcus_lactis_1064_C11_PGDB PathoLogic 1.0 (computationally predicted pathway/genome database)

Steps:
[guanosine ribonucleotides de novo biosynthesis]
1. IMP + H2O + NAD+ <=> XMP + NADH + H+ (EC 1.1.1.205; IMP-DEHYDROG-RXN)
   enzyme: Inosine-5'-monophosphate dehydrogenase, encoded by guaB (PPHIGDPK_01124)
2. XMP + H2O + L-glutamine + ATP => 2 H+ + L-glutamate + GMP + diphosphate + AMP (EC 6.3.5.2; GMP-SYN-GLUT-RXN)
   enzyme: GMP synthase [glutamine-hydrolyzing], encoded by guaA (PPHIGDPK_02273)
3. ATP + GMP <=> ADP + GDP (EC 2.7.4.8; GUANYL-KIN-RXN)
   enzyme: Guanylate kinase, encoded by gmk (PPHIGDPK_02331)
4. ATP + GDP => ADP + GTP (EC 2.7.4.6; GDPKIN-RXN)
   no enzyme is linked to this step in the database
[guanosine deoxyribonucleotides de novo biosynthesis II]
5. GDP + a reduced thioredoxin => dGDP + an oxidized thioredoxin + H2O (EC 1.17.4.1; GDPREDUCT-RXN)
   enzyme: Ribonucleoside-diphosphate reductase subunit alpha 1, encoded by nrdE1 (PPHIGDPK_00288)
   enzyme: Ribonucleoside-diphosphate reductase subunit beta nrdF2, encoded by nrdF2 (PPHIGDPK_00289)
6. GDP + a reduced NrdH glutaredoxin-like protein => dGDP + an oxidized NrdH glutaredoxin-like protein + H2O (EC 1.17.4.1; RXN0-748)
   enzyme: Ribonucleoside-diphosphate reductase subunit alpha 1, encoded by nrdE1 (PPHIGDPK_00288)
   enzyme: Ribonucleoside-diphosphate reductase subunit beta nrdF2, encoded by nrdF2 (PPHIGDPK_00289)
7. ATP + dGDP => ADP + dGTP (EC 2.7.4.6; DGDPKIN-RXN)
   no enzyme is linked to this step in the database
   follows step 5
8. formate + GTP + H+ => dGTP + CO2 + H2O (EC 1.1.98.6; RXN0-746)
   enzyme: Anaerobic ribonucleoside-triphosphate reductase, encoded by nrdD (PPHIGDPK_01073)

Genes (6): guaB, guaA, gmk, nrdE1, nrdF2, nrdD

Identifier: PWY-6125
Pathway class: Purine Nucleotide De Novo Biosynthesis
Sub-pathways: guanosine deoxyribonucleotides de novo biosynthesis II; guanosine ribonucleotides de novo biosynthesis
Linked pathways: IMP -> Inosine-5'-phosphate Biosynthesis
Evidence: computational
